Protein glycosylation in Pseudozyma flocculosa

Class: Protein modification. Proteins placed by automatic annotation (unreviewed entries).

Member: UDP-N-acetylglucosamine--dolichyl-phosphate N-acetylglucosaminephosphotransferase (EC 2.7.8.15). Genes: PSFLO_01385 (A0A5C3EU89)
  a di-trans,poly-cis-dolichyl phosphate + UDP-N-acetyl-alpha-D-glucosamine = an N-acetyl-alpha-D-glucosaminyl-diphospho-di-trans,poly-cis-dolichol + UMP [RHEA:13289]
Member: dolichyldiphosphatase (EC 3.6.1.43). Genes: PSFLO_04483 (A0A5C3F3C5)
  a di-trans,poly-cis-dolichyl diphosphate + H2O = a di-trans,poly-cis-dolichyl phosphate + phosphate + H(+) [RHEA:14385]
Member: dolichyl-phosphate-mannose--protein mannosyltransferase (EC 2.4.1.109). Genes: PSFLO_07490 (A0A5C3FEC8)
  a di-trans,poly-cis-dolichyl beta-D-mannosyl phosphate + L-seryl-[protein] = 3-O-(alpha-D-mannosyl)-L-seryl-[protein] + a di-trans,poly-cis-dolichyl phosphate + H(+) [RHEA:17377]
  a di-trans,poly-cis-dolichyl beta-D-mannosyl phosphate + L-threonyl-[protein] = 3-O-(alpha-D-mannosyl)-L-threonyl-[protein] + a di-trans,poly-cis-dolichyl phosphate + H(+) [RHEA:53396]
Member: dolichyl-phosphate beta-D-mannosyltransferase (EC 2.4.1.83). Genes: PSFLO_03261 (A0A5C3F193)
  a di-trans,poly-cis-dolichyl phosphate + GDP-alpha-D-mannose = a di-trans,poly-cis-dolichyl beta-D-mannosyl phosphate + GDP [RHEA:21184]
Member: dolichyl-diphosphooligosaccharide--protein glycotransferase (EC 2.4.99.18). Genes: PSFLO_06772 (A0A5C3FAN6)
  a di-trans,poly-cis-dolichyl diphosphooligosaccharide + L-asparaginyl-[protein] = N(4)-(oligosaccharide-(1->4)-N-acetyl-beta-D-glucosaminyl-(1->4)-N-acetyl-beta-D-glucosaminyl)-L-asparaginyl-[protein] + a di-trans,poly-cis-dolichyl diphosphate + H(+) [RHEA:22980]
Member: GDP-Man:Man2GlcNAc2-PP-dolichol alpha-1,6-mannosyltransferase (EC 2.4.1.257); GDP-Man:Man1GlcNAc2-PP-dolichol alpha-1,3-mannosyltransferase (EC 2.4.1.132). Genes: PSFLO_01916 (A0A5C3EXD7)
  an alpha-D-Man-(1->3)-beta-D-Man-(1->4)-beta-D-GlcNAc-(1->4)-alpha-D-GlcNAc-diphospho-di-trans,poly-cis-dolichol + GDP-alpha-D-mannose = an alpha-D-Man-(1->3)-[alpha-D-Man-(1->6)]-beta-D-Man-(1->4)-beta-D-GlcNAc-(1->4)-alpha-D-GlcNAc-diphospho-di-trans,poly-cis-dolichol + GDP + H(+) [RHEA:29519]
  a beta-D-Man-(1->4)-beta-D-GlcNAc-(1->4)-alpha-D-GlcNAc-diphospho-di-trans,poly-cis-dolichol + GDP-alpha-D-mannose = an alpha-D-Man-(1->3)-beta-D-Man-(1->4)-beta-D-GlcNAc-(1->4)-alpha-D-GlcNAc-diphospho-di-trans,poly-cis-dolichol + GDP + H(+) [RHEA:29515]
Member: dolichyl-P-Man:Man5GlcNAc2-PP-dolichol alpha-1,3-mannosyltransferase (EC 2.4.1.258). Genes: PSFLO_06000 (A0A5C3F7R1)
  an alpha-D-Man-(1->2)-alpha-D-Man-(1->2)-alpha-D-Man-(1->3)-[alpha-D-Man-(1->6)]-beta-D-Man-(1->4)-beta-D-GlcNAc-(1->4)-alpha-D-GlcNAc-diphospho-di-trans,poly-cis-dolichol + a di-trans,poly-cis-dolichyl beta-D-mannosyl phosphate = an alpha-D-Man-(1->2)-alpha-D-Man-(1->2)-alpha-D-Man-(1->3)-[alpha-D-Man-(1->3)-alpha-D-Man-(1->6)]-beta-D-Man-(1->4)-beta-D-GlcNAc-(1->4)-alpha-D-GlcNAc-diphospho-di-trans,poly-cis-dolichol + a di-trans,poly-cis-dolichyl phosphate + H(+) [RHEA:29527]
Member: dolichyl-P-Man:Man7GlcNAc2-PP-dolichol alpha-1,6-mannosyltransferase (EC 2.4.1.260). Genes: PSFLO_05004 (A0A5C3F4U2)
  an alpha-D-Man-(1->2)-alpha-D-Man-(1->2)-alpha-D-Man-(1->3)-[alpha-D-Man-(1->2)-alpha-D-Man-(1->3)-alpha-D-Man-(1->6)]-beta-D-Man-(1->4)-beta-D-GlcNAc-(1->4)-alpha-D-GlcNAc-diphospho-di-trans,poly-cis-dolichol + a di-trans,poly-cis-dolichyl beta-D-mannosyl phosphate = an alpha-D-Man-(1->2)-alpha-D-Man-(1->2)-alpha-D-Man-(1->3)-[alpha-D-Man-(1->2)-alpha-D-Man-(1->3)-[alpha-D-Man-(1->6)]-alpha-D-Man-(1->6)]-beta-D-Man-(1->4)-beta-D-GlcNAc-(1->4)-alpha-D-GlcNAc-diphospho-di-trans,poly-cis-dolichol + a di-trans,poly-cis-dolichyl phosphate + H(+) [RHEA:29535]
Member: dolichyl-P-Glc:Glc1Man9GlcNAc2-PP-dolichol alpha-1,3-glucosyltransferase (EC 2.4.1.265). Genes: PSFLO_04446 (A0A5C3F5N0)
  an alpha-D-Glc-(1->3)-alpha-D-Man-(1->2)-alpha-D-Man-(1->2)-alpha-D-Man-(1->3)-[alpha-D-Man-(1->2)-alpha-D-Man-(1->3)-[alpha-D-Man-(1->2)-alpha-D-Man-(1->6)]-alpha-D-Man-(1->6)]-beta-D-Man-(1->4)-beta-D-GlcNAc-(1->4)-alpha-D-GlcNAc-diphospho-di-trans,poly-cis-dolichol + a di-trans,poly-cis-dolichyl beta-D-glucosyl phosphate = an alpha-D-Glc-(1->3)-alpha-D-Glc-(1->3)-alpha-D-Man-(1->2)-alpha-D-Man-(1->2)-alpha-D-Man-(1->3)-[alpha-D-Man-(1->2)-alpha-D-Man-(1->3)-[alpha-D-Man-(1->2)-alpha-D-Man-(1->6)]-alpha-D-Man-(1->6)]-beta-D-Man-(1->4)-beta-D-GlcNAc-(1->4)-alpha-D-GlcNAc-diphospho-di-trans,poly-cis-dolichol + a di-trans,poly-cis-dolichyl phosphate + H(+) [RHEA:31307]
Member: dolichyl-phosphate-mannose--protein mannosyltransferase (EC 2.4.1.109). Genes: PSFLO_05128 (A0A5C3F7G5), PSFLO_05940 (A0A5C3F7K6)
  a di-trans,poly-cis-dolichyl beta-D-mannosyl phosphate + L-threonyl-[protein] = 3-O-(alpha-D-mannosyl)-L-threonyl-[protein] + a di-trans,poly-cis-dolichyl phosphate + H(+) [RHEA:53396]
  a di-trans,poly-cis-dolichyl beta-D-mannosyl phosphate + L-seryl-[protein] = 3-O-(alpha-D-mannosyl)-L-seryl-[protein] + a di-trans,poly-cis-dolichyl phosphate + H(+) [RHEA:17377]
Other members. Genes: PSFLO_02396 (A0A5C3EYR6), PSFLO_03176 (A0A5C3F0U4), PSFLO_03962 (A0A5C3F1Y5), PSFLO_04710 (A0A5C3F540), PSFLO_06124 (A0A5C3F8E2), PSFLO_07188 (A0A5C3FC40), PSFLO_07332 (A0A5C3FC44)
